Protein translocation > nucleus > nucleocytoplasmic transport > importin alpha adaptor proteins
Arabidopsis thaliana, MapMan bin assignment (Mercator4 X4, Ensembl Plants 39)

Identifier: 23.5.1.3
Parent bin: Protein translocation > nucleus > nucleocytoplasmic transport

Genes assigned to this bin (9):
IMPA-8 IMPA-5 AT5G49305 IMPA-7 IMPA-4 IMPA-2 IMPA-6 MOS6 IMPA-1
